Organism: Rhizobium chutanense. Proteins placed by automatic annotation (unreviewed entries).

Other members. Genes: CO666_32380 (A0A2A6J1C8), nifN (CO666_32385, A0A2A6J1Q7), CO666_24635 (A0A2A6J5T4)

Pathway: Fe-Mo cofactor biosynthesis (cofactor biosynthesis) in Rhizobium chutanense.
